Sphingolipid metabolism - Pantoea ananatis PA13
KEGG pathway paq00600
Organism: Pantoea ananatis PA13 (Prokaryotes > Bacteria > Enterobacteria > Pantoea)
Genes are placed on KEGG's reference pathway by orthology. The organism may not use every step.
Class: Metabolism > Lipid metabolism

Reactions:
  Digalactosylceramide => Galactosylceramide. Digalactosylceramide + H2O <=> Galactosylceramide + D-Galactose (R04019, EC 3.2.1.22). Catalysed by alpha-galactosidase: PAGR_g0850.
  Lactosylceramide => Glucosylceramide. Lactosylceramide + H2O <=> Glucosylceramide + D-Galactose (R03355, EC 3.2.1.23). Catalysed by beta-galactosidase: PAGR_g3945.
  Gangliotriaosylceramide-II3 sulfate => Lactosylceramide sulfate. Gangliotriaosylceramide-II3 sulfate + H2O <=> Lactosylceramide sulfate + N-Acetyl-D-galactosamine (R12963, EC 3.2.1.52). Catalysed by hexosaminidase: PAGR_g3703.
  Globoside => alpha-D-Galactosyl-(1->4)-beta-D-galactosyl-(1->4)-beta-D-glucosyl-(1<->1)-ceramide. alpha-D-Galactosyl-(1->4)-beta-D-galactosyl-(1->4)-beta-D-glucosyl-(1<->1)-ceramide + N-Acetyl-D-galactosamine <=> Globoside + H2O (R04184, EC 3.2.1.52). Catalysed by hexosaminidase: PAGR_g3703.
  alpha-D-Galactosyl-(1->4)-beta-D-galactosyl-(1->4)-beta-D-glucosyl-(1<->1)-ceramide => Lactosylceramide. alpha-D-Galactosyl-(1->4)-beta-D-galactosyl-(1->4)-beta-D-glucosyl-(1<->1)-ceramide + H2O <=> D-Galactose + Lactosylceramide (R03618, EC 3.2.1.22). Catalysed by alpha-galactosidase: PAGR_g0850.
  N-Acetyl-D-galactosaminyl-(N-acetylneuraminyl)-D-galactosyl-D-glucosylceramide => GM3. N-Acetyl-D-galactosaminyl-(N-acetylneuraminyl)-D-galactosyl-D-glucosylceramide + H2O <=> GM3 + N-Acetyl-D-galactosamine (R04586, EC 3.2.1.52). Catalysed by hexosaminidase: PAGR_g3703.
  GA2 => Lactosylceramide. GA2 + H2O <=> Lactosylceramide + N-Acetyl-D-galactosamine (R03492, EC 3.2.1.52). Catalysed by hexosaminidase: PAGR_g3703.

Compounds on the reference map, across all species:
L-Serine; Palmitoyl-CoA; N-Acylsphingosine; Sphingosine; Ethanolamine phosphate; Sphingomyelin; Sphinganine; Sphinganine 1-phosphate; Glucosylceramide; Lactosylceramide; Psychosine; Galactosylceramide; 3-Dehydrosphinganine; Ceramide 1-phosphate; D-Glucosylsphingosine; Globoside; Lactosylceramide sulfate; Sphingosyl-phosphocholine; GM3; alpha-D-Galactosyl-(1->4)-beta-D-galactosyl-(1->4)-beta-D-glucosyl-(1<->1)-ceramide; N-Acetyl-D-galactosaminyl-(N-acetylneuraminyl)-D-galactosyl-D-glucosylceramide; D-Galactosyl-N-acetyl-D-galactosaminyl-(N-acetylneuraminyl)-D-galactosyl-D-glucosylceramide; Ceramide 2-aminoethylphosphonate; Ceramide phosphoethanolamine; Sphingosine 1-phosphate; Sulfatide; Digalactosylceramide; Digalactosylceramide sulfate; GM4; GA2; GA1; Dihydroceramide; Phytosphingosine; Phytoceramide; Gangliotriaosylceramide-II3 sulfate; Oxidized ceramide

Related pathways:
  Glycine, serine and threonine metabolism
